Organism: Methylocystis SC2, genome GCF_000304315.1 (Alphaproteobacteria); 11 of 14 orthologous groups of one pathway present.

- GlnS, Glutamyl-tRNA synthetase (COG0008; EC 6.1.1.17): BN69_RS00135 (WP_014889511.1, 298 aa), BN69_RS00215 (WP_014889521.1, 474 aa), BN69_RS06080 (WP_014890685.1, 450 aa)
- HemB, Delta-aminolevulinic acid dehydratase (porphobilinogen synthase) (COG0113; EC 4.2.1.24): BN69_RS17755 (WP_014893036.1, 341 aa)
- HemC, Porphobilinogen deaminase (COG0181; EC 2.5.1.61): BN69_RS01595 (WP_014889789.1, 309 aa)
- HemD, Uroporphyrinogen-III synthase (COG1587; EC 4.2.1.75): BN69_RS01600 (WP_051013219.1, 238 aa)
- HemE, Uroporphyrinogen-III decarboxylase (COG0407; EC 4.1.1.37): BN69_RS10800 (WP_014891643.1, 343 aa)
- HemF, Coproporphyrinogen III oxidase, oxygen-dependent (COG0408; EC 1.3.3.3): BN69_RS00520 (WP_041927049.1, 328 aa)
- HemN, Coproporphyrinogen III oxidase, SAM-dependent (COG0635; EC 1.3.98.3): BN69_RS02830 (WP_014890033.1, 448 aa), BN69_RS03700 (WP_014890210.1, 389 aa)
- FldA, Protoporphyrinogen IX dehydrogenase (menaquionone) (COG0716; EC 1.3.5.3): BN69_RS11440 (WP_014891773.1, 160 aa)
- HemJ, Protoporphyrinogen oxidase HemJ (COG1981; EC 1.3.99.-): BN69_RS06000 (WP_244435045.1, 169 aa), BN69_RS10805 (WP_014891644.1, 139 aa)
- HemH, Protoheme ferro-lyase (ferrochelatase) (COG0276; EC 4.99.1.1): BN69_RS06560 (WP_014890784.1, 335 aa)
- CysG2, Siroheme synthase (precorrin-2 oxidase/ferrochelatase domain) (COG1648; EC 1.3.1.76): BN69_RS01610 (WP_014889791.1, 469 aa)
Not found in this genome: HemA (COG0373), HemL (COG0001), HemY (COG1232)

Pathway or system: Heme biosynthesis.
